One subsystem of AGORA2 Paeniclostridium sordellii SSCC37615, a genome-scale metabolic model of Paeniclostridium sordellii SSCC37615, version 2.01: 22 reactions and 16 genes.
Reactions are grouped by the subsystem they have in other AGORA2 strains.

reaction | equation | compartment | EC | gene rule | PMID
Carbamoyl-Phosphate Synthase (Glutamine-Hydrolysing) | 2 ATP + L-glutamine + H2O + Bicarbonate → 2 ADP + Carbamoyl phosphate + L-glutamate + 2 H+ + phosphate | cytoplasm | 6.3.5.5 | Paeniclostridium_sordellii_SSCC37615__.RAST.CDS.3143 and Paeniclostridium_sordellii_SSCC37615__.RAST.CDS.3144 | -
aspartate carbamoyltransferase | L-aspartate + Carbamoyl phosphate → N-Carbamoyl-L-aspartate + H+ + phosphate | cytoplasm | 2.1.3.2 | Paeniclostridium_sordellii_SSCC37615__.RAST.CDS.3039 | -
Dihydroorotase | (S)-dihydroorotate + H2O ⇌ N-Carbamoyl-L-aspartate + H+ | cytoplasm | 3.5.2.3 | Paeniclostridium_sordellii_SSCC37615__.RAST.CDS.3040 | -
dihydoorotic acid dehydrogenase (quinone8) | (S)-dihydroorotate + Ubiquinone-8 → Orotate + Ubiquinol-8 | cytoplasm | 1.3.5.2 | Paeniclostridium_sordellii_SSCC37615__.RAST.CDS.3041 and Paeniclostridium_sordellii_SSCC37615__.RAST.CDS.3042 | -
Orotidine-5-phosphate pyrophosphate phosphoribosyltransferase | Orotate + 5-Phospho-alpha-D-ribose 1-diphosphate → Orotidine 5-phosphate + Diphosphate | cytoplasm | 2.4.2.10 | Paeniclostridium_sordellii_SSCC37615__.RAST.CDS.3043 | -
Orotidine-5-Phosphate Decarboxylase | H+ + Orotidine 5-phosphate → CO2 + UMP | cytoplasm | 4.1.1.23 | Paeniclostridium_sordellii_SSCC37615__.RAST.CDS.3145 | -
dihydroorotic acid (menaquinone-8) | (S)-dihydroorotate + Menaquinone 8 → Menaquinol 8 + Orotate | cytoplasm | 1.3.5.2 | Paeniclostridium_sordellii_SSCC37615__.RAST.CDS.3041 and Paeniclostridium_sordellii_SSCC37615__.RAST.CDS.3042 | -
Uridine Kinase (ATP:Uridine) | ATP + Uridine → ADP + H+ + UMP | cytoplasm | 2.7.1.213, 2.7.1.48 | Paeniclostridium_sordellii_SSCC37615__.RAST.CDS.2438 or Paeniclostridium_sordellii_SSCC37615__.RAST.CDS.2951 | -
cytidine kinase (dCTP:Cytidine) | Cytidine + dCTP → CMP + dCDP + H+ | cytoplasm | 2.7.1.48 | Paeniclostridium_sordellii_SSCC37615__.RAST.CDS.2438 | -
cytidine kinase (dUTP:Cytidine) | Cytidine + dUTP → CMP + dUDP + H+ | cytoplasm | 2.7.1.48 | Paeniclostridium_sordellii_SSCC37615__.RAST.CDS.2438 | -
cytidine kinase (dATP:Cytidine) | Cytidine + dATP → CMP + dADP + H+ | cytoplasm | 2.7.1.48 | Paeniclostridium_sordellii_SSCC37615__.RAST.CDS.2438 | -
cytidine kinase (dGTP:Cytidine) | Cytidine + dGTP → CMP + dGDP + H+ | cytoplasm | 2.7.1.48 | Paeniclostridium_sordellii_SSCC37615__.RAST.CDS.2438 | -
cytidine kinase (dTTP:Cytidine) | Cytidine + dTTP → CMP + dTDP + H+ | cytoplasm | 2.7.1.48 | Paeniclostridium_sordellii_SSCC37615__.RAST.CDS.2438 | -
uridine kinase (GTP:Uridine) | GTP + Uridine → GDP + H+ + UMP | cytoplasm | 2.7.1.48 | Paeniclostridium_sordellii_SSCC37615__.RAST.CDS.2438 or Paeniclostridium_sordellii_SSCC37615__.RAST.CDS.2951 | -
uridine kinase (ITP:Uridine) | ITP(3-) + Uridine → H+ + IDP(3-) + UMP | cytoplasm | 2.7.1.48 | Paeniclostridium_sordellii_SSCC37615__.RAST.CDS.2438 or Paeniclostridium_sordellii_SSCC37615__.RAST.CDS.2951 | -
uridine kinase (UTP:Uridine) | Uridine + UTP → H+ + UDP + UMP | cytoplasm | 2.7.1.48 | Paeniclostridium_sordellii_SSCC37615__.RAST.CDS.2438 | -
uridine kinase (dCTP:Uridine) | dCTP + Uridine → dCDP + H+ + UMP | cytoplasm | 2.7.1.48 | Paeniclostridium_sordellii_SSCC37615__.RAST.CDS.2438 | -
uridine kinase (dUTP:Uridine) | dUTP + Uridine → dUDP + H+ + UMP | cytoplasm | 2.7.1.48 | Paeniclostridium_sordellii_SSCC37615__.RAST.CDS.2438 | -
uridine kinase (dATP:Uridine) | dATP + Uridine → dADP + H+ + UMP | cytoplasm | 2.7.1.48 | Paeniclostridium_sordellii_SSCC37615__.RAST.CDS.2438 | -
uridine kinase (dGTP:Uridine) | dGTP + Uridine → dGDP + H+ + UMP | cytoplasm | 2.7.1.48 | Paeniclostridium_sordellii_SSCC37615__.RAST.CDS.2438 | -
uridine kinase (dTTP:Uridine) | dTTP + Uridine → dTDP + H+ + UMP | cytoplasm | 2.7.1.48 | Paeniclostridium_sordellii_SSCC37615__.RAST.CDS.2438 | -
yUMP synthetase | alpha-D-Ribose 5-phosphate + uracil ⇌ H2O + Pseudouridine 5-phosphate | cytoplasm | 4.2.1.70 | ((Paeniclostridium_sordellii_SSCC37615__.RAST.CDS.1979 or Paeniclostridium_sordellii_SSCC37615__.RAST.CDS.63) and Paeniclostridium_sordellii_SSCC37615__.RAST.CDS.371) or unknown genes and Paeniclostridium_sordellii_SSCC37615__.RAST.CDS.1637 and Paeniclostridium_sordellii_SSCC37615__.RAST.CDS.2971 and unknown gene and Paeniclostridium_sordellii_SSCC37615__.RAST.CDS.2516) | -

Genes: Paeniclostridium_sordellii_SSCC37615__.RAST.CDS.3039, Paeniclostridium_sordellii_SSCC37615__.RAST.CDS.3143, Paeniclostridium_sordellii_SSCC37615__.RAST.CDS.3144, Paeniclostridium_sordellii_SSCC37615__.RAST.CDS.3041, Paeniclostridium_sordellii_SSCC37615__.RAST.CDS.3042, Paeniclostridium_sordellii_SSCC37615__.RAST.CDS.3040, Paeniclostridium_sordellii_SSCC37615__.RAST.CDS.3145, Paeniclostridium_sordellii_SSCC37615__.RAST.CDS.3043, Paeniclostridium_sordellii_SSCC37615__.RAST.CDS.2438, Paeniclostridium_sordellii_SSCC37615__.RAST.CDS.2951, Paeniclostridium_sordellii_SSCC37615__.RAST.CDS.1979, Paeniclostridium_sordellii_SSCC37615__.RAST.CDS.63, Paeniclostridium_sordellii_SSCC37615__.RAST.CDS.371, Paeniclostridium_sordellii_SSCC37615__.RAST.CDS.1637, Paeniclostridium_sordellii_SSCC37615__.RAST.CDS.2971, Paeniclostridium_sordellii_SSCC37615__.RAST.CDS.2516

Subsystem: Pyrimidine synthesis